A KEGG organism pathway
Organism: Leadbettera azotonutricia (Prokaryotes > Bacteria > Spirochaetota > Leadbettera)
Projected from a reference pathway through KEGG orthologs, so not all of it need apply to this organism.

Reactions
Digalactosylceramide => Galactosylceramide. Digalactosylceramide + H2O <=> Galactosylceramide + D-Galactose (R04019, EC 3.2.1.22). Catalysed by alpha-galactosidase: TREAZ_0745, TREAZ_0999; alpha-galactosidase: TREAZ_2287, TREAZ_2577.
Lactosylceramide => Glucosylceramide. Lactosylceramide + H2O <=> Glucosylceramide + D-Galactose (R03355, EC 3.2.1.23). Catalysed by beta-galactosidase: TREAZ_1250, TREAZ_1839.
alpha-D-Galactosyl-(1->4)-beta-D-galactosyl-(1->4)-beta-D-glucosyl-(1<->1)-ceramide => Lactosylceramide. alpha-D-Galactosyl-(1->4)-beta-D-galactosyl-(1->4)-beta-D-glucosyl-(1<->1)-ceramide + H2O <=> D-Galactose + Lactosylceramide (R03618, EC 3.2.1.22). Catalysed by alpha-galactosidase: TREAZ_0745, TREAZ_0999; alpha-galactosidase: TREAZ_2287, TREAZ_2577.

Compounds on the reference map, across all species
L-Serine; Palmitoyl-CoA; N-Acylsphingosine; Sphingosine; Ethanolamine phosphate; Sphingomyelin; Sphinganine; Sphinganine 1-phosphate; Glucosylceramide; Lactosylceramide; Psychosine; Galactosylceramide; 3-Dehydrosphinganine; Ceramide 1-phosphate; D-Glucosylsphingosine; Globoside; Lactosylceramide sulfate; Sphingosyl-phosphocholine; GM3; alpha-D-Galactosyl-(1->4)-beta-D-galactosyl-(1->4)-beta-D-glucosyl-(1<->1)-ceramide; N-Acetyl-D-galactosaminyl-(N-acetylneuraminyl)-D-galactosyl-D-glucosylceramide; D-Galactosyl-N-acetyl-D-galactosaminyl-(N-acetylneuraminyl)-D-galactosyl-D-glucosylceramide; Ceramide 2-aminoethylphosphonate; Ceramide phosphoethanolamine; Sphingosine 1-phosphate; Sulfatide; Digalactosylceramide; Digalactosylceramide sulfate; GM4; GA2; GA1; Dihydroceramide; Phytosphingosine; Phytoceramide; Gangliotriaosylceramide-II3 sulfate

This pathway is Sphingolipid metabolism - Leadbettera azotonutricia.
KEGG pathway taz00600
Class: Metabolism > Lipid metabolism

Related pathways
Glycine, serine and threonine metabolism
